MapMan bin: Cell cycle organisation > cytokinesis > phragmoplast disassembly > NACK-PQR signalling pathway > microtubule-destabilizing kinesin (NACK)
Species: Eucalyptus grandis
Database: MapMan bin assignment (PLAZA 5.0)
Identifier: 13.4.4.1.1
Parent bin: Cell cycle organisation > cytokinesis > phragmoplast disassembly > NACK-PQR signalling pathway

Genes assigned to this bin (1):
- LOC104440057 (kinesin-like protein NACK2)
